Pathway: Vitamin B6 metabolism - Rossellomorea vietnamensis
KEGG pathway bvq00750
Organism: Rossellomorea vietnamensis (Prokaryotes > Bacteria > Bacilli > Rossellomorea)
Genes are placed on KEGG's reference pathway by orthology. The organism may not use every step.
Class: Metabolism > Metabolism of cofactors and vitamins

Reactions:
- 2-Oxo-3-hydroxy-4-phosphobutanoate <=> O-Phospho-4-hydroxy-L-threonine. O-Phospho-4-hydroxy-L-threonine + 2-Oxoglutarate <=> 2-Oxo-3-hydroxy-4-phosphobutanoate + L-Glutamate (R05085, EC 2.6.1.52). Catalysed by phosphoserine aminotransferase: serC (FHE72_20700).
- D-Ribose 5-phosphate + D-Glyceraldehyde 3-phosphate + L-Glutamine => Pyridoxal phosphate. D-Ribose 5-phosphate + D-Glyceraldehyde 3-phosphate + L-Glutamine <=> Pyridoxal phosphate + L-Glutamate + 3 H2O + Orthophosphate (R10089, EC 4.3.3.6). Catalysed by pyridoxal 5'-phosphate synthase pdxS subunit: pdxS (FHE72_00095); pyridoxal 5'-phosphate synthase pdxT subunit: pdxT (FHE72_00100).
- O-Phospho-4-hydroxy-L-threonine => 4-Hydroxy-L-threonine. O-Phospho-4-hydroxy-L-threonine + H2O <=> 4-Hydroxy-L-threonine + Orthophosphate (R05086, EC 4.2.3.1). Catalysed by threonine synthase: FHE72_02760.
- Pyridoxal => Pyridoxal phosphate. ATP + Pyridoxal <=> ADP + Pyridoxal phosphate (R00174, EC 2.7.1.35). Catalysed by pyridoxine kinase: pdxK (FHE72_22705).
- Pyridoxine => Pyridoxine phosphate. ATP + Pyridoxine <=> ADP + Pyridoxine phosphate (R01909, EC 2.7.1.35). Catalysed by pyridoxine kinase: pdxK.
- Pyridoxamine => Pyridoxamine phosphate. ATP + Pyridoxamine <=> ADP + Pyridoxamine phosphate (R02493, EC 2.7.1.35). Catalysed by pyridoxine kinase: pdxK.

Modules complete in this genome:
- Pyridoxal phosphate biosynthesis, R5P + glyceraldehyde-3P + glutamine => pyridoxal-P (M00916)
